Organism: Trichoderma atroviride IMI 206040. Proteins placed by automatic annotation (unreviewed entries).

Other members. Genes: TRIATDRAFT_153484 (G9NS47), TRIATDRAFT_267399 (G9P8P7)

Pathway: protein neddylation (protein modification) in Trichoderma atroviride IMI 206040.
